Organism: Pontixanthobacter gangjinensis. Proteins placed by automatic annotation (unreviewed entries).

Sub-pathway: 5,6,7,8-tetrahydrofolate from 7,8-dihydrofolate
Step 1 of 1: dihydrofolate reductase (EC 1.5.1.3). Genes: GRI36_01775 (A0A6I4SIF5)
  (6S)-5,6,7,8-tetrahydrofolate + NADP(+) = 7,8-dihydrofolate + NADPH + H(+) [RHEA:15009]

Not placed at a step:
Other members. Genes: folK (GRI36_00250, A0A6I4SHU9)

Pathway: tetrahydrofolate biosynthesis (cofactor biosynthesis) in Pontixanthobacter gangjinensis.
